One subsystem of EMBL GEMs Streptomyces guanduensis CGMCC 4 2022, a genome-scale metabolic model of Streptomyces guanduensis CGMCC 4 2022: 7 reactions and 13 genes.
The model file names no subsystems; reactions are grouped by the subsystem or pathway that their identifiers have in BiGG, VMH, KEGG or MetaCyc, so a group may be only a fragment of its pathway.

- FAD + Glycerol 3-phosphate -> Dihydroxyacetone phosphate + FADH2 in the cytosol. Glycerol-3-phosphate dehydrogenase (FAD) (EC 1.1.99.5), encoded by WP_093786692.1.
- H+ + NADPH + Succinic semialdehyde <-> Gamma-hydroxybutyrate + NADP+ in the cytosol. Gamma-hydroxybutyrate dehydrogenase (NADPH) (EC 1.1.1.-, 1.1.1.), encoded by WP_093784325.1.
- Butanoyl-CoA <-> Isobutyryl-CoA in the cytosol. Isobutyryl-CoA mutase (EC 5.4.99.13), encoded by WP_093786167.1 and WP_093786202.1.
- Myo-Inositol + NAD+ -> H+ + NADH + 2-Inosose in the cytosol. Inositol 2-dehydrogenase (EC 1.1.1.18), encoded by WP_093782308.1 or WP_093786935.1 or WP_093787256.1.
- Acetoacetate + Succinyl-CoA -> Acetoacetyl-CoA + Succinate in the cytosol. 3-oxoacid CoA-transferase (Succinyl-CoA: acetoacetate) (EC 2.8.3.5), encoded by WP_093784136.1 and WP_093784137.1.
- Menaquinone 8 [cytosol] + Succinate [cytosol] + 2 H+ [periplasm] -> Fumarate [cytosol] + 2 H+ [cytosol] + Menaquinol 8 [cytosol]. Fumarate reductase / succinate dehydrogenase (irreversible) (periplasmic, membrane potential dissipating), encoded by WP_093782401.1 and WP_093782402.1 and WP_093782403.1.
- ATP + Phosphate + Pyruvate -> AMP + H+ + Phosphoenolpyruvate + Diphosphate in the cytosol. Pyruvate,phosphate dikinase. (EC 2.7.9.1), encoded by WP_093785505.1.

Subsystem: Central Metabolism